L-glutamine biosynthesis I in Hypericibacter adhaerens
Subsystem of Hypericibacter-adhaerens (paromita98/RECONSTRUCTION-OF-GENOME-SCALE-METABOLIC-MODEL), a genome-scale metabolic model of Hypericibacter adhaerens. It holds 3 reactions and 2 genes.

1. L-Glutamate:ammonia ligase (ADP-forming) (rxn00187_c0), EC 6.3.1.2
   NH3 + ATP + L-Glutamate => Phosphate + H+ + ADP + L-Glutamine  (cytosol)
   Genes: NZ_CP042582_1_1988058_1989338 or NZ_CP042582_1_2635622_2637013

2. glutamine synthetase, putative (rxn31278_c0), EC 6.3.1.2
   NH3 + ATP + Undecaprenyl-diphospho-N-acetylmuramoyl-(N-acetylglucosamine)-L-alanyl-D-glutamyl-L-lysyl-D-alanyl-D-alanine => Phosphate + H+ + ADP + Undecaprenyl-diphospho-N-acetylmuramoyl-(N-acetylglucosamine)-L-alanyl-D-glutaminyl-L-lysyl-D-alanyl-D-alanine  (cytosol)
   Genes: NZ_CP042582_1_1988058_1989338 or NZ_CP042582_1_2635622_2637013

3. glutamine synthetase, putative (rxn31279_c0), EC 6.3.1.2
   NH3 + ATP + Undecaprenyl-diphospho-N-acetylmuramoyl--N-acetylglucosamine-L-ala-D-glu-meso-2-6-diaminopimeloyl-D-ala-D-ala => Phosphate + H+ + ADP + Undecaprenyl-diphospho-N-acetylmuramoyl-(N-acetylglucosamine)-L-alanyl-D-glutaminyl-meso-2,6-diaminopimeloyl-D-alanyl-D-alanine  (cytosol)
   Genes: NZ_CP042582_1_1988058_1989338 or NZ_CP042582_1_2635622_2637013